L-lysine biosynthesis via DAP pathway in Flavobacterium croceum DSM 17960

Class: Amino-acid biosynthesis. Proteins placed by automatic annotation (unreviewed entries).

Sub-pathway: (S)-tetrahydrodipicolinate from L-aspartate
Step 1 of 4: aspartate kinase (EC 2.7.2.4). Genes: Q361_101288 (A0A2S4NC21)
  L-aspartate + ATP = 4-phospho-L-aspartate + ADP [RHEA:23776]
Step 1 of 4: aspartate kinase (EC 2.7.2.4); homoserine dehydrogenase (EC 1.1.1.3). Genes: Q361_10831 (A0A2S4N7N0)
  L-aspartate + ATP = 4-phospho-L-aspartate + ADP [RHEA:23776]
  L-homoserine + NADP(+) = L-aspartate 4-semialdehyde + NADPH + H(+) [RHEA:15761]
  L-homoserine + NAD(+) = L-aspartate 4-semialdehyde + NADH + H(+) [RHEA:15757]
Step 2 of 4: aspartate-semialdehyde dehydrogenase (EC 1.2.1.11). Genes: asd (Q361_101160, A0A2S4NBI5)
  L-aspartate 4-semialdehyde + phosphate + NADP(+) = 4-phospho-L-aspartate + NADPH + H(+) [RHEA:24284]
Step 3 of 4: 4-hydroxy-tetrahydrodipicolinate synthase (EC 4.3.3.7). Genes: dapA (Q361_102186, A0A2S4NBP3)
  L-aspartate 4-semialdehyde + pyruvate = (2S,4S)-4-hydroxy-2,3,4,5-tetrahydrodipicolinate + H2O + H(+) [RHEA:34171]
Step 4 of 4: 4-hydroxy-tetrahydrodipicolinate reductase (EC 1.17.1.8). Genes: dapB (Q361_111120, A0A2S4N6Q4)
  (S)-2,3,4,5-tetrahydrodipicolinate + NADP(+) + H2O = (2S,4S)-4-hydroxy-2,3,4,5-tetrahydrodipicolinate + NADPH + H(+) [RHEA:35331]
  (S)-2,3,4,5-tetrahydrodipicolinate + NAD(+) + H2O = (2S,4S)-4-hydroxy-2,3,4,5-tetrahydrodipicolinate + NADH + H(+) [RHEA:35323]

Sub-pathway: DL-2,6-diaminopimelate from LL-2,6-diaminopimelate
Step 1 of 1: diaminopimelate epimerase (EC 5.1.1.7). Genes: dapF (Q361_11830, A0A2S4N595)
  (2S,6S)-2,6-diaminopimelate = meso-2,6-diaminopimelate [RHEA:15393]

Sub-pathway: L-lysine from DL-2,6-diaminopimelate
Step 1 of 1: diaminopimelate decarboxylase (EC 4.1.1.20). Genes: lysA (Q361_104186, A0A2S4NAJ5)
  meso-2,6-diaminopimelate + H(+) = L-lysine + CO2 [RHEA:15101]
